# Ybx1
Organism: Rattus norvegicus (translated from human by orthology)
Identifier: P62961
Protein name: Y-box-binding protein 1

Regulation collected from pathway and interaction resources:
1. Phosphorylation at Ser100 by Akt1 [HPRD, KEA, PhosphoSite, REACH, SIGNOR, dbPTM, phosphoELM; PMID 16354698, 19651622, 19664994, 15806160, 17081983, 19036157, 34266873]; Rps6ka3 [HPRD, PhosphoSite, REACH, RLIMS-P, SIGNOR, Sparser, phosphoELM; PMID 19036157, 22674792, 28415756, 35022570]; Rps6ka1 [HPRD, PhosphoSite, REACH, RLIMS-P, SIGNOR, Sparser, phosphoELM; PMID 19036157, 21531565, 28415756, 33972681]; Rps6ka1 [SIGNOR; PMID 19036157]
2. Phosphorylation at Ser172 by Plk1 [SIGNOR; PMID 36805592]
3. Phosphorylation at Ser174 by Plk1 [SIGNOR; PMID 36805592]; A0A8I6GCP2 [PhosphoSite]